# TGF-beta signaling pathway - Gambusia affinis (western mosquitofish)
KEGG pathway gaf04350
Organism: Gambusia affinis (western mosquitofish) (Eukaryotes > Animals > Fishes > other Teleostei)
Genes are placed on KEGG's reference pathway by orthology. The organism may not use every step.
Class: Environmental Information Processing > Signal transduction

The transforming growth factor-beta (TGF-beta) family members, which include TGF-betas, activins and bone morphogenetic proteins (BMPs), are structurally related secreted cytokines found in species ranging from worms and insects to mammals. A wide spectrum of cellular functions such as proliferation, apoptosis, differentiation and migration are regulated by TGF-beta family members. TGF-beta family member binds to the Type II receptor and recruits Type I, whereby Type II receptor phosphorylates and activates Type I. The Type I receptor, in turn, phosphorylates receptor-activated Smads ( R-Smads: Smad1, Smad2, Smad3, Smad5, and Smad8). Once phosphorylated, R-Smads associate with the co-mediator Smad, Smad4, and the heteromeric complex then translocates into the nucleus. In the nucleus, Smad complexes activate specific genes through cooperative interactions with other DNA-binding and coactivator (or co-repressor) proteins.

## Interactions and regulation (reference wiring, genes placed by orthology)
  bmp2b group (bmp2b, bmp16, admp, bmp4, bmp6) activates bmpr1bb group (bmpr1bb, bmpr1ba, acvr1l, 122842803 [BMPR1A], 122840028 [ACVR1], 122840032 [ACVR1]).
  bmpr1bb group activates smad1/smad5/smad9 by phosphorylation.
  bmpr1bb group binds acvr2ab group (acvr2ab, acvr2aa, 122827399 [BMPR2], 122840057 [BMPR2]) and the complex of hjv + neo1a.
  The complex of Fe3+ + tfa activates tfr1b/tfr1a.
  tfr1b/tfr1a activates 122820905 [TFR2].
  122820905 [TFR2] binds hjv.
  Fe3+ binds tfa.
  neo1a binds hjv.
  rgma/rgmd/rgmb binds bmpr1bb group.
  smad1/smad5/smad9 activates smad4a/122828777 [SMAD4]/122830878 [SMAD4].
  grem1a/grem2a/grem1b inhibits bmp16 group (bmp2b, bmp16, admp, bmp4, bmp5, bmp6, bmp7b, bmp8a, gdf5, gdf6a, amh, 122834332 [BMP7]).
  bmp16 group activates 122827399 [BMPR2]/122840057 [BMPR2].
  nbl1 inhibits bmp16 group.
  chrd inhibits bmp16 group.
  admp group (bmp2b, bmp16, admp, bmp4) activates bmpr1bb group.
  nog1/nog3/nog2 inhibits bmp16 group.
  bambia inhibits bmpr1bb group.
  The complex of smad4a/122828777 [SMAD4]/122830878 [SMAD4] + smad1/smad5/smad9 induces expression of id1 group (id1, id2a, id3, id4).
  mapk3/mapk1 inhibits smad1/smad5/smad9 and smad2 group (smad2, smad3b, 122828856 [SMAD2], 122841641 [SMAD3]).
  smad2 group activates smad4a/122828777 [SMAD4]/122830878 [SMAD4].
  tmem53/122826160 [TMEM53]/si:dkey-5i3.5 inhibits smad1/smad5/smad9.
  lemd3 inhibits smad1/smad5/smad9 and smad2 group.
  thbs1b/122846573 [THBS1] inhibits ltbp1.
  ltbp1 inhibits tgfb1a group (tgfb1a, tgfb5, tgfb3, 122825468 [TGFB3]).
  tgfb1a group activates tgfbr2b/122843422 [TGFBR2].
  tgfbr2b/122843422 [TGFBR2] activates rhoab group (rhoab, 122822611 [RHOA], 122828136 [RHOA], 122828194 [RHOA], 122829940 [RHOA], 122833810 [RHOA], 122834583 [RHOA]) and ppp2r1bb group (ppp2r1bb, ppp2cab, 122828563 [PPP2C], 122837014 [PPP2C]).
  ppp2r1bb group activates rps6kb1b/rps6kb1a/122829839 [RPS6KB] by dephosphorylation.
  rhoab group activates rock1.
  dcn inhibits tgfb1a group.
  tnfa indirectly activates smad6b/smad7/122841628 [SMAD6].
  smad6b/smad7/122841628 [SMAD6] inhibits smad2 group and smad1/smad5/smad9.
  smad6b/smad7/122841628 [SMAD6] binds smurf2/smurf1/122829374 [SMURF].
  smurf2/smurf1/122829374 [SMURF] inhibits the complex of tgfbr2b/122843422 [TGFBR2] + tgfbr1b.
  bambia inhibits tgfbr1b.
  tgfbr1b activates smad2 group by phosphorylation.
  zfyve16/zfyve9b/zfyve9a dissociates from smad2 group.
  The complex of smad4a/122828777 [SMAD4]/122830878 [SMAD4] + smad2 group activates the complex of 122840086 [TFDP1] + e2f4/e2f5/122843262 [E2F4_5] + rbl1/122820408 [RBL1].
  The complex of 122840086 [TFDP1] + e2f4/e2f5/122843262 [E2F4_5] + rbl1/122820408 [RBL1] represses expression of myca/mych/122841724 [MYC].
  myca/mych/122841724 [MYC] inhibits cdkn2.
  The complex of skp1 + 122824392 [CUL1] + rbx1 inhibits smad2 group.
  skia/skib binds the complex of ncor1 + skila + 122824839 [HDAC1_2]/122843322 [HDAC1_2]/122846389 [HDAC1_2] + sin3aa/122845987 [SIN3A].
  The complex of skia/skib + ncor1 + skila + 122824839 [HDAC1_2]/122843322 [HDAC1_2]/122846389 [HDAC1_2] + sin3aa/122845987 [SIN3A] inhibits smad4a/122828777 [SMAD4]/122830878 [SMAD4].
  fmodb/fmoda inhibits tgfb1a group.
  emp3a/emp3b binds tgfbr2b/122843422 [TGFBR2].
  lrrc32/nrros/122837182 [LRRC32] activates tgfb1a group by binding.
  tgif1/122833783 [TGIF2] inhibits smad2 group.
  The complex of sp1 + ep300b group (ep300b, crebbpb, ep300a, crebbpa) induces expression of cdkn2.
  fsta inhibits inhbaa/inhbab.
  inhbaa/inhbab activates acvr2aa group (acvr2ab, acvr2aa, 122824422 [ACVR2B], 122840858 [ACVR2B]).
  inhbaa/inhbab inhibits tgfb1a group and ndr2/spaw/122819543 [NODAL].
  ndr2/spaw/122819543 [NODAL] activates acvr2aa group.
  lft1 inhibits tgfb1a group and ndr2/spaw/122819543 [NODAL].
  bambia inhibits acvr1l group (acvr1l, acvr1ba, 122840028 [ACVR1], 122840032 [ACVR1]).
  acvr1l group activates smad2 group by phosphorylation.
  acvr1ba/122840029 [ACVR1C]/122840034 [ACVR1C] activates smad2 group by phosphorylation.
  The complex of smad4a/122828777 [SMAD4]/122830878 [SMAD4] + smad2 group induces expression of pitx2.

## Genes
  skp1 (122844692): S-phase kinase-associated protein 1 [K03094]
  tnfa (122843995): tumor necrosis factor superfamily, member 2 [K03156]
  122824392: cullin-1 [K03347]
  ppp2r1bb (122833212): serine\/threonine-protein phosphatase 2A 65 kDa regulatory subunit A beta isoform [K03456]
  rbx1 (122822198): E3 ubiquitin-protein ligase RBX1 [K03868; EC 2.3.2.32]
  mapk3 (122821961): mitogen-activated protein kinase 3 [K04371; EC 2.7.11.24]
  mapk1 (122828763): mitogen-activated protein kinase 1 [K04371; EC 2.7.11.24]
  myca (122824063): transcriptional regulator Myc-A isoform X1 [K04377]
  mych (122834505): myelocytomatosis oncogene homolog [K04377]
  122841724: transcriptional regulator Myc-B-like [K04377]
  122828563: serine/threonine-protein phosphatase 2A catalytic subunit beta isoform [K04382; EC 3.1.3.16]
  122837014: serine/threonine-protein phosphatase 2A catalytic subunit beta isoform-like [K04382; EC 3.1.3.16]
  ppp2cab (122844694): serine/threonine-protein phosphatase 2A catalytic subunit alpha isoform [K04382; EC 3.1.3.16]
  tgfbr2b (122831193): TGF-beta receptor type-2 isoform X1 [K04388; EC 2.7.11.30]
  122843422: TGF-beta receptor type-2-like [K04388; EC 2.7.11.30]
  ep300b (122822199): histone acetyltransferase p300 isoform X1 [K04498; EC 2.3.1.48]
  crebbpb (122822556): CREB binding protein b isoform X1 [K04498; EC 2.3.1.48]
  ep300a (122823185): histone acetyltransferase p300 isoform X1 [K04498; EC 2.3.1.48]
  crebbpa (122829730): CREB-binding protein isoform X1 [K04498; EC 2.3.1.48]
  smad2 (122819570): mothers against decapentaplegic homolog 2 [K04500]
  122828856: mothers against decapentaplegic homolog 2 isoform X1 [K04500]
  smad4a (122819501): mothers against decapentaplegic homolog 4a isoform X1 [K04501]
  122828777: LOW QUALITY PROTEIN: mothers against decapentaplegic homolog 4-like [K04501]
  122830878: mothers against decapentaplegic homolog 4-like [K04501]
  122822611: rho-related GTP-binding protein RhoA-C [K04513]
  122828136: rho-related GTP-binding protein RhoA-D isoform X1 [K04513]
  122828194: rho-related GTP-binding protein RhoA-D-like [K04513]
  122829940: rho-related GTP-binding protein RhoA-C-like [K04513]
  rhoab (122832847): rho-related GTP-binding protein RhoA-B [K04513]
  122833810: rho-related GTP-binding protein RhoA-D-like [K04513]
  122834583: transforming protein RhoA [K04513]
  rock1 (122841220): rho-associated protein kinase 1 isoform X1 [K04514; EC 2.7.11.39]
  ncor1 (122845197): nuclear receptor corepressor 1 isoform X1 [K04650]
  chrd (122832655): chordin [K04657]
  nog1 (122822569): noggin [K04658]
  nog3 (122823036): noggin [K04658]
  nog2 (122823635): noggin [K04658]
  dcn (122826166): decorin [K04660]
  fsta (122828456): follistatin-A isoform X1 [K04661]
  bmp4 (122845608): bone morphogenetic protein 4 [K04662]
  bmp5 (122842345): bone morphogenetic protein 5 [K04663]
  gdf5 (122834502): growth differentiation factor 5 [K04664]
  amh (122839041): anti-mullerian hormone [K04665]
  122819543: nodal [K04666]
  ndr2 (122822884): nodal [K04666]
  spaw (122828325): nodal [K04666]
  inhbaa (122824435): inhibin beta A chain [K04667]
  inhbab (122841179): inhibin beta A chain [K04667]
  lft1 (122825364): left-right determination factor [K04668]
  acvr2ab (122826996): activin receptor type-2A isoform X1 [K04670; EC 2.7.11.30]
  acvr2aa (122840146): activin receptor type-2A [K04670; EC 2.7.11.30]
  122827399: bone morphogenetic protein receptor type-2-like [K04671; EC 2.7.11.30]
  122840057: bone morphogenetic protein receptor type-2-like [K04671; EC 2.7.11.30]
  122842803: bone morphogenetic protein receptor type-1A-like [K04673; EC 2.7.11.30]
  tgfbr1b (122824079): TGF-beta receptor type-1b isoform X1 [K04674; EC 2.7.11.30]
  122840028: LOW QUALITY PROTEIN: activin receptor type-1-like [K04675; EC 2.7.11.30]
  122840032: activin receptor type-1-like isoform X1 [K04675; EC 2.7.11.30]
  acvr1l (122845575): activin receptor type-1 isoform X1 [K04675; EC 2.7.11.30]
  smad1 (122829810): mothers against decapentaplegic homolog 1 [K04676]
  smad6b (122835403): mothers against decapentaplegic homolog 6 [K04677]
  122841628: mothers against decapentaplegic homolog 6 [K04677]
  smurf2 (122822115): E3 ubiquitin-protein ligase SMURF2 [K04678; EC 2.3.2.26]
  smurf1 (122822216): E3 ubiquitin-protein ligase SMURF1 isoform X1 [K04678; EC 2.3.2.26]
  122829374: E3 ubiquitin-protein ligase SMURF2-like isoform X1 [K04678; EC 2.3.2.26]
  zfyve16 (122819331): zinc finger FYVE domain-containing protein 16 [K04679]
  zfyve9b (122838237): zinc finger FYVE domain-containing protein 9 [K04679]
  zfyve9a (122840749): zinc finger FYVE domain-containing protein 9 isoform X1 [K04679]
  id1 (122834317): DNA-binding protein inhibitor ID-1 [K04680]
  122820408: retinoblastoma-like protein 2 [K04681]
  rbl1 (122834234): retinoblastoma-like protein 1 [K04681]
  e2f4 (122835101): transcription factor E2F4 isoform X1 [K04682]
  e2f5 (122841624): transcription factor E2F5 isoform X1 [K04682]
  122843262: transcription factor E2F5-like isoform X1 [K04682]
  122840086: transcription factor Dp-1-like [K04683]
  sp1 (122833402): transcription factor Sp1 isoform X1 [K04684]
  cdkn2 (122830098): cyclin-dependent kinase inhibitor 2B [K04685]
  pitx2 (122837120): pituitary homeobox 2 isoform X1 [K04686]
  122829839: ribosomal protein S6 kinase beta-2-like [K04688; EC 2.7.11.1]
  rps6kb1b (122833320): ribosomal protein S6 kinase beta-1 [K04688; EC 2.7.11.1]
  rps6kb1a (122844974): ribosomal protein S6 kinase beta-1 [K04688; EC 2.7.11.1]
  122824839: histone deacetylase 2 [K06067; EC 3.5.1.98]
  122843322: probable histone deacetylase 1-B [K06067; EC 3.5.1.98]
  122846389: probable histone deacetylase 1-B [K06067; EC 3.5.1.98]
  tfr1b (122823947): transferrin receptor 1b [K06503]
  tfr1a (122841612): transferrin receptor 1a [K06503]
  neo1a (122840772): neogenin [K06766]
  fbn1 (122841434): fibrillin 1 [K06825]
  rgmb (122828193): RGM domain family member B [K06847]
  fmodb (122833303): fibromodulin [K08121]
  fmoda (122833702): fibromodulin [K08121]
  bambia (122824153): BMP and activin membrane-bound inhibitor [K10162]
  sin3aa (122835919): SIN3 transcription regulator family member Aa [K11644]
  122845987: paired amphipathic helix protein Sin3a-like isoform X1 [K11644]
  tgfb1a (122832892): transforming growth factor beta-1 [K13375]
  tgfb5 (122836982): transforming growth factor beta-2 [K13376]
  122825468: transforming growth factor beta-3 [K13377]
  tgfb3 (122845873): transforming growth factor beta-3 [K13377]
  acvr1ba (122828643): activin A receptor type 1Ba [K13567; EC 2.7.11.30]
  122840029: LOW QUALITY PROTEIN: activin receptor type-1C-like [K13568; EC 2.7.11.30]
  122840034: activin receptor type-1C-like [K13568; EC 2.7.11.30]
  bmpr1bb (122819506): bone morphogenetic protein receptor, type IBb [K13578; EC 2.7.11.30]
  bmpr1ba (122828126): bone morphogenetic protein receptor type-1B isoform X1 [K13578; EC 2.7.11.30]
  122824422: activin receptor type-2B-like isoform X1 [K13596; EC 2.7.11.30]
  122840858: activin receptor type-2B-like isoform X1 [K13596; EC 2.7.11.30]
  tfa (122840940): transferrin-a [K14736]
  bmp6 (122824018): bone morphogenetic protein 6 [K16620]
  bmp7b (122832689): bone morphogenetic protein 7 [K16621]
  122834332: bone morphogenetic protein 7 [K16621]
  bmp8a (122843571): bone morphogenetic protein 8 [K16622]
  smad5 (122837217): mothers against decapentaplegic homolog 5 [K16790]
  smad9 (122844504): mothers against decapentaplegic homolog 9 [K16791]
  thbs1b (122824890): thrombospondin-1 [K16857]
  122846573: thrombospondin-1-like [K16857]
  id2a (122845589): DNA-binding protein inhibitor ID-2a [K17693]
  id3 (122845692): DNA-binding protein inhibitor ID-3 [K17694]
  id4 (122830647): DNA-binding protein inhibitor ID-4 [K17695]
  skila (122841833): Ski-like protein [K18499]
  tgif1 (122824172): homeobox protein TGIF1 [K19383]
  lemd3 (122826094): inner nuclear membrane protein Man1 [K19410]
  122833783: proline-rich protein 36 [K19553]
  nbl1 (122834605): neuroblastoma suppressor of tumorigenicity 1 [K19558]
  ltbp1 (122842423): latent transforming growth factor beta binding protein 1 [K19559]
  smad7 (122819628): mothers against decapentaplegic homolog 7 [K19631]
  gdf6a (122831760): growth differentiation factor 6 [K20012]
  bmp2b (122825009): bone morphogenetic protein 2 [K21283]
  bmp16 (122833260): bone morphogenetic protein 2 [K21283]
  admp (122841088): bone morphogenetic protein 2 [K21283]
  rgma (122835837): repulsive guidance molecule A [K23096]
  rgmd (122839014): repulsive guidance molecule A [K23096]
  hjv (122831298): hemojuvelin [K23100]
  grem1a (122824883): gremlin [K23318]
  grem2a (122842120): gremlin [K23318]
  grem1b (122845981): gremlin [K23318]
  adamtsl7 (122819463): thrombospondin type-1 domain-containing protein 4 [K23377]
  smad3b (122835161): mothers against decapentaplegic homolog 3b [K23605]
  122841641: mothers against decapentaplegic homolog 3 [K23605]
  122820905: transferrin receptor protein 2-like isoform X1 [K23910]
  emp3a (122834508): epithelial membrane protein 3 [K26257]
  emp3b (122836549): epithelial membrane protein 3 [K26257]
  122837182: transforming growth factor beta activator LRRC32 [K26316]
  lrrc32 (122845040): transforming growth factor beta activator LRRC32 [K26316]
  nrros (122824185): transforming growth factor beta activator LRRC33 [K26317]
  skia (122820012): Ski oncogene [K26503]
  skib (122833511): Ski oncogene [K26503]
  122826160: transmembrane protein 53 [K28359]
  si:dkey-5i3.5 (122835282): transmembrane protein 53 [K28359]
  tmem53 (122841032): transmembrane protein 53 [K28359]
